Exchange and demand reactions in Aeromicrobium choanae 9H 4
Subsystem of EMBL GEMs Aeromicrobium choanae 9H 4, a genome-scale metabolic model of Aeromicrobium choanae 9H 4. It holds 120 reactions.

Boundary reactions, extracellular space, both ways: D-Glucose; H2O; H+; 2-Phosphoglycolate; L-Leucine; 3 Hydroxyphenylacetic acid; L-alanine-D-glutamate-meso-2,6-diaminoheptanedioate; L-Alanine; Chloride; L-alanine-D-glutamate-meso-2,6-diaminoheptanedioate-D-alanine; L-Arabinose; L Arabinitol; 4-Aminobutanoate; Acetaldehyde; Acetate; N-Acetylneuraminate; Phosphate; Acetyl-cystine-bimane; Adenosine; Inosine; Ammonium; Adenine; L-Glutamine; L-Serine; L-Threonine; L-Arginine; Cys-Gly; Maltose; N-Acetyl-D-glucosamine(anhydrous)N-Acetylmuramic acid; D Arabinose; Fe3+; L-Lysine; Ornithine; Potassium; L-Proline; Cellobiose; Bimane; Butanesulfonate; Butanesulfonate; Butyrate (n-C4:0); Benzoate; Calcium; Choline sulfate; Magnesium; Mn2+; Co2+; Zinc; CO2; Cytosine; Cu2+; O2; L-Glutamate; Cytidine; Deoxyadenosine; Decanoate (n-C10:0); Dodecanoate (n-C12:0); Octadecanoate (n-C18:0); Octadecenoate (n-C18:1); Tetradecanoate (n-C14:0); Ethanolamine; Ethanesulfonate; Ethanesulfonate; Fe2+; Enterochelin; Folate; D-Fructose; Sn-Glycero-3-phosphoethanolamine; D-Galactose; Reduced glutathione; D-Glucarate; D-Glucuronate; Glycine betaine; Guanosine; Guanine; Hydrogen sulfide; Protoheme; Hexanesulfonate; L-Histidine; Hypoxanthine; Taurine; L-Isoleucine; Myo-Inositol; Isethionic acid; Isethionate; Maltoheptaose; L-Methionine; Undecaprenyl-diphospho-N-acetylmuramoyl-(N-acetylglucosamine)-L-ala-D-glu-meso-2,6-diaminopimeloyl-D-ala-D-ala; Methanesulfonate; Nitrite; UMP; Nitrate; Nitric oxide; Octanoate (n-C8:0); Phthiocerol dimycocerosate A (Mtb); (R)-Pantothenate; Phosphonate; L-Prolinylglycine; Putrescine; Pyridoxamine; Sulfate; L-Valine; Spermidine; Urea; D-Ribose; Salmochelin-S4; Sulfur; Sulfoacetate; Thiamin; Thymidine; Trimethylamine; Trimethylamine N-oxide; Trehalose; Thiosulfate; Tetradecenoate (n-C14:1); Uracil; Xanthosine; D-Xylose.

Boundary reactions, cytosol, leaves the system: 5'-deoxyribose; Lipoate (protein bound); Siroheme.